LPS lipid A biosynthesis in Polaribacter butkevichii

Class: Bacterial outer membrane biogenesis. Proteins placed by automatic annotation (unreviewed entries).

Member: UDP-3-O-(3-hydroxymyristoyl)glucosamine N-acyltransferase (EC 2.3.1.191). Genes: lpxD (BTO14_03210, A0A2P6CBM9), lpxD (BTO14_06010, A0A2P6CD69)
  a UDP-3-O-[(3R)-3-hydroxyacyl]-alpha-D-glucosamine + a (3R)-hydroxyacyl-[ACP] = a UDP-2-N,3-O-bis[(3R)-3-hydroxyacyl]-alpha-D-glucosamine + holo-[ACP] + H(+) [RHEA:53836]
